# Nicotinate and nicotinamide metabolism - Rickettsia asiatica
KEGG pathway ras00760
Organism: Rickettsia asiatica (Prokaryotes > Bacteria > Alphaproteobacteria > Rickettsia)
Derived from the reference map by orthology, which does not show that the pathway is active here.
Class: Metabolism > Metabolism of cofactors and vitamins

[Reactions]
NAD+ => NADP+. ATP + NAD+ <=> ADP + NADP+ (R00104, EC 2.7.1.23). Catalysed by NAD+ kinase: nadK (RAS_06480).
NAD+ <=> NADP+. NADPH + NAD+ + H+ <=> NADP+ + NADH + H+ (R13176, EC 7.1.1.1). Catalysed by proton-translocating NAD(P)+ transhydrogenase subunit alpha: pntAB (RAS_14790), pntAA (RAS_14800); proton-translocating NAD(P)+ transhydrogenase subunit beta: RAS_01480.
